Trehalose biosynthesis in Trabulsiella odontotermitis

Class: Glycan biosynthesis. Proteins placed by automatic annotation (unreviewed entries).

Member: alpha,alpha-trehalose-phosphate synthase (UDP-forming) (EC 2.4.1.15). Genes: GM31_12540 (A0A0L0H0W2)
  D-glucose 6-phosphate + UDP-alpha-D-glucose = alpha,alpha-trehalose 6-phosphate + UDP + H(+) [RHEA:18889]
Member: trehalose-phosphatase (EC 3.1.3.12). Genes: GM31_12535 (A0A0L0H1L1)
  alpha,alpha-trehalose 6-phosphate + H2O = alpha,alpha-trehalose + phosphate [RHEA:23420]
